A KEGG organism pathway
Organism: Myotis brandtii (Brandt's bat) (Eukaryotes > Animals > Mammals > Chiroptera)
Genes are placed on KEGG's reference pathway by orthology. The organism may not use every step.

## Interactions and regulation (reference wiring, genes placed by orthology)
Key: -> activation, -| inhibition, => induced expression, =| repressed expression, --- binding, -+- dissociation, ..> indirect effect, -/- lost interaction, ... state change.
Corticosterone => PNPLA2 (indirect effect)
PNPLA2 --- ABHD5
TSHB/CGA -> TSHR
TSHR -> 102252262 [GNAS]/102255448 [GNAS]
102252262 [GNAS]/102255448 [GNAS] -> ADCY1 group (ADCY1, ADCY2, ADCY3, ADCY4, ADCY5, ADCY6, ADCY7, ADCY8, ADCY9)
ADCY1 group -> 3',5'-Cyclic AMP
3',5'-Cyclic AMP -> PRKACB/PRKACA
PRKACB/PRKACA -> LIPE (phosphorylation)
L-Adrenaline -> ADRB1/ADRB2/ADRB3
ADRB1/ADRB2/ADRB3 -> 102252262 [GNAS]/102255448 [GNAS]
L-Noradrenaline -> ADRB1/ADRB2/ADRB3
FABP4/FABP9 --- Fatty acid
NPPA -> NPR1
NPR1 -> 3',5'-Cyclic GMP
3',5'-Cyclic GMP -> PRKG1/PRKG2
PRKG1/PRKG2 -> LIPE (phosphorylation)
102254396 [INS] -> INSR
INSR -> IRS1/IRS2/IRS4
INSR -> 102240776 [PLA2G16] group (102240776 [PLA2G16], 102256179 [PLA2G16], 102256388 [PLA2G16], 102257959 [PLA2G16], 102258264 [PLA2G16]) (indirect effect)
INSR =| PNPLA2 (indirect effect)
102240776 [PLA2G16] group -> Arachidonate
IRS1/IRS2/IRS4 -> PIK3CA group (PIK3CA, PIK3CD, PIK3CB, PIK3R1, PIK3R2, PIK3R3)
PIK3CA group -> AKT1/AKT2/AKT3 (indirect effect)
AKT1/AKT2/AKT3 -> PDE3B
Adenosine -> ADORA1
ADORA1 -> GNAI3/GNAI2/GNAI1
GNAI3/GNAI2/GNAI1 -| ADCY1 group
Prostaglandin E2 -> PTGER3
PTGER3 -> GNAI3/GNAI2/GNAI1
NPY -> NPY1R
NPY1R -> GNAI3/GNAI2/GNAI1

## Genes
PTGS1 (102259554): prostaglandin-endoperoxide synthase 1 [K00509; EC 1.14.99.1]
PIK3CA (102239669): phosphatidylinositol-4,5-bisphosphate 3-kinase catalytic subunit alpha [K00922; EC 2.7.1.153]
PIK3CD (102252921): phosphatidylinositol-4,5-bisphosphate 3-kinase catalytic subunit delta [K00922; EC 2.7.1.153]
PIK3CB (102260487): phosphatidylinositol-4,5-bisphosphate 3-kinase catalytic subunit beta [K00922; EC 2.7.1.153]
MGLL (102252196): monoglyceride lipase [K01054; EC 3.1.1.23]
PIK3R1 (102242302): phosphoinositide-3-kinase regulatory subunit 1 [K02649]
PIK3R2 (102253405): phosphoinositide-3-kinase regulatory subunit 2 [K02649]
PIK3R3 (102258430): phosphoinositide-3-kinase regulatory subunit 3 [K02649]
ADRB1 (102258046): adrenoceptor beta 1 [K04141]
ADRB2 (102249639): adrenoceptor beta 2 [K04142]
ADRB3 (102249857): adrenoceptor beta 3 [K04143]
NPY1R (102243123): neuropeptide Y receptor Y1 [K04204]
TSHR (102247607): thyroid stimulating hormone receptor [K04249]
PTGER3 (102247462): prostaglandin E receptor 3 [K04260]
ADORA1 (102242144): adenosine A1 receptor [K04265]
PRKACB (102244919): protein kinase cAMP-activated catalytic subunit beta [K04345; EC 2.7.11.11]
PRKACA (102252927): protein kinase cAMP-activated catalytic subunit alpha [K04345; EC 2.7.11.11]
AKT1 (102251050): RAC-alpha serine/threonine-protein kinase [K04456; EC 2.7.11.1]
AKT2 (102254191): AKT serine/threonine kinase 2 [K04456; EC 2.7.11.1]
AKT3 (102254864): AKT serine/threonine kinase 3 [K04456; EC 2.7.11.1]
102254396: insulin [K04526]
INSR (102252005): insulin receptor [K04527; EC 2.7.10.1]
GNAI3 (102239557): G protein subunit alpha i3 [K04630]
GNAI2 (102249318): G protein subunit alpha i2 [K04630]
GNAI1 (102256872): G protein subunit alpha i1 [K04630]
102252262: guanine nucleotide-binding protein G(s) subunit alpha isoforms short [K04632]
102255448: neuroendocrine secretory protein 55 [K04632]
NPY (102263120): neuropeptide Y [K05232]
TSHB (102247015): thyroid stimulating hormone beta [K05251]
IRS2 (102249810): insulin receptor substrate 2 [K07187]
LIPE (102247234): lipase E, hormone sensitive type [K07188; EC 3.1.1.79]
PRKG1 (102255009): protein kinase, cGMP-dependent, type I [K07376; EC 2.7.11.12]
ADCY1 (102257679): adenylate cyclase 1 [K08041; EC 4.6.1.1]
ADCY2 (102260356): adenylate cyclase 2 [K08042; EC 4.6.1.1]
ADCY3 (102261014): adenylate cyclase 3 [K08043; EC 4.6.1.1]
ADCY4 (102247996): adenylate cyclase 4 [K08044; EC 4.6.1.1]
ADCY5 (102257731): adenylate cyclase 5 [K08045; EC 4.6.1.1]
ADCY6 (102248773): adenylate cyclase 6 [K08046; EC 4.6.1.1]
ADCY7 (102253549): adenylate cyclase 7 [K08047; EC 4.6.1.1]
ADCY8 (102249345): adenylate cyclase 8 [K08048; EC 4.6.1.1]
ADCY9 (102248953): adenylate cyclase 9 [K08049; EC 4.6.1.1]
CGA (102239335): glycoprotein hormones, alpha polypeptide [K08522]
FABP4 (102245169): fatty acid-binding protein 4, adipocyte [K08753]
FABP9 (102249172): fatty acid-binding protein 4, adipocyte [K08753]
AQP7 (102263763): aquaporin 7 [K08771]
PTGS2 (102259598): prostaglandin-endoperoxide synthase 2 [K11987; EC 1.14.99.1]
NPR1 (102249825): natriuretic peptide receptor 1 [K12323; EC 4.6.1.2]
NPPA (102245841): natriuretic peptide A [K12334]
PDE3B (102259206): phosphodiesterase 3B [K13296; EC 3.1.4.17]
ABHD5 (102239575): abhydrolase domain containing 5 [K13699; EC 2.3.1.51]
IRS1 (102247525): insulin receptor substrate 1 [K16172]
PNPLA2 (102242697): patatin like phospholipase domain containing 2 [K16816; EC 3.1.1.3]
102240776: HRAS-like suppressor 3 [K16817; EC 3.1.1.32, 3.1.1.4]
102256179: HRAS-like suppressor 3 [K16817; EC 3.1.1.32, 3.1.1.4]
102256388: HRAS-like suppressor 2 [K16817; EC 3.1.1.32, 3.1.1.4]
102257959: HRAS-like suppressor 3 [K16817; EC 3.1.1.32, 3.1.1.4]
102258264: HRAS-like suppressor 3 [K16817; EC 3.1.1.32, 3.1.1.4]
IRS4 (102242347): insulin receptor substrate 4 [K17446]
PRKG2 (102258852): protein kinase, cGMP-dependent, type II [K19477; EC 2.7.11.12]
CIDEC (102239398): cell death activator CIDE-C [K25878]

This pathway is Regulation of lipolysis in adipocytes - Myotis brandtii (Brandt's bat).
KEGG pathway myb04923
Class: Organismal Systems > Endocrine system
